Organism: Micrococcus endophyticus. Proteins placed by automatic annotation (unreviewed entries).

Member: 6-carboxytetrahydropterin synthase (EC 4.1.2.50). Genes: HDA33_001278 (A0A4Y8ZJV5)
  7,8-dihydroneopterin 3'-triphosphate + H2O = 6-carboxy-5,6,7,8-tetrahydropterin + triphosphate + acetaldehyde + 2 H(+) [RHEA:27966]

Pathway: 7-cyano-7-deazaguanine biosynthesis (purine metabolism) in Micrococcus endophyticus.
